Path2Models BMID000000142767: Nicotinate and nicotinamide metabolism
Organism: Burkholderia phenoliruptrix BR3459a
15 reactions and 21 genes.
The model assigns no subsystems; reactions are grouped by the KEGG pathway of their KEGG reaction, so a group may be only a fragment of its pathway. Arrows are two-way because the pipeline did not curate directions.

reaction | equation | compartment | EC | gene rule | PMID
Maleate cis-trans-isomerase | fumarate(2-) <-> maleate(2-) | intracellular | 5.2.1.1 | BUPH_01859 or BUPH_08281 or BUPH_08322 | -
L-aspartate:NADP+ oxidoreductase (deaminating) | H(+) + H(+) + Iminoaspartate + NADPH <-> L-aspartate(1-) + NADP(+) | intracellular | 1.4.1.21 | BUPH_01292 or BUPH_08279 or BUPH_03334 | -
L-aspartate:NAD+ oxidoreductase (deaminating) | H(+) + H(+) + NADH(2-) + Iminoaspartate <-> L-aspartate(1-) + NAD(+) | intracellular | 1.4.1.21 | BUPH_01292 or BUPH_08279 or BUPH_03334 | -
L-aspartate:oxygen oxidoreductase | H(+) + hydrogen peroxide + Iminoaspartate <-> dioxygen + L-aspartate(1-) | intracellular | 1.4.3.16 | BUPH_03334 or BUPH_01292 or BUPH_08279 | -
Deamido-NAD+:L-glutamine amido-ligase (AMP-forming) | H2O + ATP + deamido-NAD(2-) + L-glutamine zwitterion <-> H(+) + diphosphate(3-) + AMP + NAD(+) + L-glutamate | intracellular | 6.3.1.5, 6.3.5.1 | BUPH_05330 or BUPH_05703 or BUPH_05599 | -
deamido-NAD+:ammonia ligase (AMP-forming) | H(+) + diphosphate(3-) + AMP + NAD(+) <-> NH4(+) + ATP + deamido-NAD(2-) | intracellular | 6.3.1.5, 6.3.5.1 | BUPH_05599 or BUPH_05330 or BUPH_05703 | -
ATP:nicotinamide-nucleotide adenylyltransferase | H(+) + nicotinate beta-D-ribonucleotide + ATP <-> diphosphate(3-) + deamido-NAD(2-) | intracellular | 2.7.7.1, 2.7.7.18 | BUPH_05204 | -
Nicotinate-nucleotide:pyrophosphate phosphoribosyltransferase (carboxylating) | 2 H(+) + 5-phosphoribosyl diphosphate + quinolinate(2-) <-> diphosphate(3-) + CO(2) + nicotinate beta-D-ribonucleotide | intracellular | 2.4.2.19 | BUPH_03335 | -
Nicotinate D-ribonucleotide phosphohydrolase | nicotinate beta-D-ribonucleotide + H2O <-> beta-D-ribosylnicotinate + phosphate | intracellular | 3.1.3.5 | BUPH_02272 or BUPH_04246 | -
Nicotinate D-ribonucleotide:diphosphate phosphoribosyltransferase | H(+) + nicotinate + 5-phosphoribosyl diphosphate <-> diphosphate(3-) + nicotinate beta-D-ribonucleotide | intracellular | 2.4.2.11 | BUPH_00290 or BUPH_03141 | -
ATP:nicotinamide-nucleotide adenylyltransferase | H(+) + ATP + beta-nicotinamide D-ribonucleotide <-> diphosphate(3-) + NAD(+) | intracellular | 2.7.7.1, 2.7.7.18 | BUPH_05204 | -
ATP:NAD+ 2'-phosphotransferase | H(+) + NADP(+) + ADP <-> ATP + NAD(+) | intracellular | 2.7.1.23 | BUPH_04334 or BUPH_04292 or BUPH_04293 or BUPH_04294 or BUPH_05895 | -
NADPH:NAD+ oxidoreductase | NADPH + NAD(+) <-> NADH(2-) + NADP(+) | intracellular | 1.6.1.1, 1.6.1.2 | BUPH_04292 or BUPH_04293 or BUPH_04294 or BUPH_05895 or BUPH_04334 | -
glycerone phosphate:iminosuccinate alkyltransferase (cyclizing) | Iminoaspartate + glycerone phosphate <-> 2 H2O + quinolinate(2-) + phosphate | intracellular | 2.5.1.72 | BUPH_03336 | -
Nicotinamide ribonucleotide phosphohydrolase | H2O + beta-nicotinamide D-ribonucleotide <-> beta-nicotinamide D-riboside + phosphate | intracellular | 3.1.3.5 | BUPH_02272 or BUPH_04246 | -